Fervidobacterium riparium 1445
==============================

Carbohydrate-active enzymes of this genome, by CAZy family (locus or protein name [GenBank protein]).
Taxonomy ID: 548918
Lineage: cellular organisms; Bacteria; Thermotogati; Thermotogota; Thermotogae; Thermotogales; Fervidobacteriaceae; Fervidobacterium
Glycoside Hydrolases (GH) in 35 proteins; GlycosylTransferases (GT) in 23 proteins; Carbohydrate Esterases (CE) in 2 proteins; Carbohydrate-Binding Modules (CBM) in 9 proteins

GH1
  IB67_00915 [UXF00192.1]
  IB67_10525 [UXF01918.1]
GH3
  IB67_04180 [UXF00774.1]
  IB67_08395 [UXF01544.1]
  IB67_09320 [UXF01707.1]
  IB67_01800 [UXF00343.1]
GH4
  IB67_08815 [UXF01611.1]
GH5
  IB67_00925 [UXF00194.1]
GH13
  IB67_07120 [UXF01312.1]
  IB67_07285 [UXF01342.1]
  IB67_00785 [UXF00166.1]
  IB67_06710 [UXF01238.1]
  IB67_00615 [UXF00135.1]
GH16
  IB67_04190 [UXF00776.1]
GH20
  IB67_05415 [UXF00997.1]
GH23
  IB67_07575 [UXF01396.1]
  IB67_07975 [UXF01470.1]
GH30
  IB67_04110 [UXF00762.1]
GH31
  IB67_08255 [UXF01517.1]
  IB67_00975 [UXF00204.1]
GH36
  IB67_05965 [UXF01095.1]
GH38
  IB67_09395 [UXF01722.1]
GH42
  IB67_05975 [UXF01097.1]
GH57
  IB67_08365 [UXF01538.1]
GH65
  IB67_03615 [UXF00676.1]
GH85+CBM32
  IB67_09375 [UXF01718.1]
GH94
  IB67_02040 [UXF00388.1]
GH130
  IB67_00930 [UXF00195.1]
GH144
  IB67_02085 [UXF00397.1]
  IB67_02090 [UXF00398.1]
GH161
  IB67_04185 [UXF00775.1]
GH171
  IB67_09315 [UXF01706.1]
GH191
  IB67_04655 [UXF00860.1]
GT2
  IB67_09835 [UXF01796.1]
  IB67_09915 [UXF01809.1]
  IB67_09885 [UXF01804.1]
  IB67_02405 [UXF00458.1]
  IB67_01630 [UXF00315.1]
  IB67_01725 [UXF00328.1]
  IB67_01455 [UXF00286.1]
GT4
  IB67_00685 [UXF00148.1]
  IB67_01470 [UXF00289.1]
  IB67_01855 [UXF00354.1]
  IB67_01880 [UXF00358.1]
  IB67_01700 [UXF00325.1]
  IB67_01645 [UXF00318.1]
  IB67_01680 [UXF00321.1]
GT5
  IB67_04060 [UXF00752.1]
GT26
  IB67_00070 [UXF00031.1]
GT28
  IB67_02610 [UXF00491.1]
GT35
  IB67_01095 [UXF00224.1]
GT51
  IB67_08745 [UXF01599.1]
GT119
  IB67_07950 [UXF01466.1]
  IB67_02615 [UXF00492.1]
GT121
  IB67_05245 [UXF00964.1]
GTnc
  IB67_01535 [UXF00299.1]
CE7
  IB67_04280 [UXF00794.1]
CE9
  IB67_09260 [UXF01695.1]
CBM4+CBM4
  IB67_04125 [UXF00765.1]
CBM41+CBM48+GH13
  IB67_01170 [UXF00239.1]
CBM48+CBM48
  IB67_02820 [UXF00530.1]
CBM48+GH13
  IB67_04540 [UXF00843.1]
CBM50
  IB67_00115 [UXF00039.1]
  IB67_09465 [UXF01734.1]
  IB67_00490 [UXF00111.1]